Organism: Salisediminibacterium halotolerans. Proteins placed by automatic annotation (unreviewed entries).

Member: thymidylate synthase (EC 2.1.1.45). Genes: thyA (SAMN05444126_12212, A0A1H9VNL8)
  dUMP + (6R)-5,10-methylene-5,6,7,8-tetrahydrofolate = 7,8-dihydrofolate + dTMP [RHEA:12104]

Pathway: dTTP biosynthesis (pyrimidine metabolism) in Salisediminibacterium halotolerans.
